Pathway: Lysine biosynthesis - Sulfurimonas aquatica
KEGG pathway saqt00300
Organism: Sulfurimonas aquatica (Prokaryotes > Bacteria > Campylobacterota > Sulfurimonas)
Derived from the reference map by orthology, which does not show that the pathway is active here.
Class: Metabolism > Amino acid metabolism

[Lysine biosynthesis, succinyl-DAP pathway, aspartate => lysine (module M00016, complete in this genome)]
1) L-Aspartate => 4-Phospho-L-aspartate. ATP + L-Aspartate <=> ADP + 4-Phospho-L-aspartate (R00480, EC 2.7.2.4). Catalysed by aspartate kinase: GJV85_10380.
2) 4-Phospho-L-aspartate => L-Aspartate 4-semialdehyde. L-Aspartate 4-semialdehyde + Orthophosphate + NADP+ <=> 4-Phospho-L-aspartate + NADPH + H+ (R02291, EC 1.2.1.11). Catalysed by aspartate-semialdehyde dehydrogenase: GJV85_03745.
3) L-Aspartate 4-semialdehyde => (2S,4S)-4-Hydroxy-2,3,4,5-tetrahydrodipicolinate. L-Aspartate 4-semialdehyde + Pyruvate <=> (2S,4S)-4-Hydroxy-2,3,4,5-tetrahydrodipicolinate + H2O (R10147, EC 4.3.3.7). Catalysed by 4-hydroxy-tetrahydrodipicolinate synthase: GJV85_05725.
4) (2S,4S)-4-Hydroxy-2,3,4,5-tetrahydrodipicolinate => 2,3,4,5-Tetrahydrodipicolinate. 2,3,4,5-Tetrahydrodipicolinate + NAD+ + H2O <=> (2S,4S)-4-Hydroxy-2,3,4,5-tetrahydrodipicolinate + NADH + H+ (R04198, EC 1.17.1.8). Catalysed by 4-hydroxy-tetrahydrodipicolinate reductase: GJV85_02100. Alternatively: 2,3,4,5-Tetrahydrodipicolinate + NADP+ + H2O <=> (2S,4S)-4-Hydroxy-2,3,4,5-tetrahydrodipicolinate + NADPH + H+ (R04199, EC 1.17.1.8). Catalysed by 4-hydroxy-tetrahydrodipicolinate reductase: GJV85_02100.
5) 2,3,4,5-Tetrahydrodipicolinate => N-Succinyl-2-L-amino-6-oxoheptanedioate. Succinyl-CoA + 2,3,4,5-Tetrahydrodipicolinate + H2O <=> CoA + N-Succinyl-2-L-amino-6-oxoheptanedioate (R04365, EC 2.3.1.117). Catalysed by 2,3,4,5-tetrahydropyridine-2,6-dicarboxylate N-succinyltransferase: GJV85_06315.
6) N-Succinyl-2-L-amino-6-oxoheptanedioate <=> N-Succinyl-LL-2,6-diaminoheptanedioate. N-Succinyl-LL-2,6-diaminoheptanedioate + 2-Oxoglutarate <=> N-Succinyl-2-L-amino-6-oxoheptanedioate + L-Glutamate (R04475, EC 2.6.1.17). Catalysed by acetylornithine/N-succinyldiaminopimelate aminotransferase: GJV85_05500.
7) N-Succinyl-LL-2,6-diaminoheptanedioate => LL-2,6-Diaminoheptanedioate. N-Succinyl-LL-2,6-diaminoheptanedioate + H2O <=> Succinate + LL-2,6-Diaminoheptanedioate (R02734, EC 3.5.1.18). Catalysed by succinyl-diaminopimelate desuccinylase: dapE (GJV85_09195).
8) LL-2,6-Diaminoheptanedioate <=> meso-2,6-Diaminoheptanedioate (R02735, EC 5.1.1.7). Catalysed by diaminopimelate epimerase: GJV85_12960.
9) meso-2,6-Diaminoheptanedioate => L-Lysine. meso-2,6-Diaminoheptanedioate <=> L-Lysine + CO2 (R00451, EC 4.1.1.20). Catalysed by diaminopimelate decarboxylase: lysA (GJV85_10155).

[Further reactions]
- meso-2,6-Diaminoheptanedioate => UDP-N-acetylmuramoyl-L-alanyl-gamma-D-glutamyl-meso-2,6-diaminopimelate. ATP + UDP-N-acetylmuramoyl-L-alanyl-D-glutamate + meso-2,6-Diaminoheptanedioate <=> ADP + Orthophosphate + UDP-N-acetylmuramoyl-L-alanyl-gamma-D-glutamyl-meso-2,6-diaminopimelate (R02788, EC 6.3.2.13). Catalysed by UDP-N-acetylmuramoyl-L-alanyl-D-glutamate--2,6-diaminopimelate ligase: GJV85_01495.
- UDP-N-acetylmuramoyl-L-alanyl-gamma-D-glutamyl-meso-2,6-diaminopimelate => UDP-N-acetylmuramoyl-L-alanyl-D-glutamyl-6-carboxy-L-lysyl-D-alanyl-D-alanine. ATP + UDP-N-acetylmuramoyl-L-alanyl-gamma-D-glutamyl-meso-2,6-diaminopimelate + D-Alanyl-D-alanine <=> ADP + Orthophosphate + UDP-N-acetylmuramoyl-L-alanyl-D-glutamyl-6-carboxy-L-lysyl-D-alanyl-D-alanine (R04617, EC 6.3.2.10). Catalysed by UDP-N-acetylmuramoyl-tripeptide--D-alanyl-D-alanine ligase: GJV85_05785.
- L-Homoserine <=> L-Aspartate 4-semialdehyde. L-Homoserine + NAD+ <=> L-Aspartate 4-semialdehyde + NADH + H+ (R01773, EC 1.1.1.3). Catalysed by homoserine dehydrogenase: GJV85_11750.
- L-Homoserine <=> L-Aspartate 4-semialdehyde. L-Homoserine + NADP+ <=> L-Aspartate 4-semialdehyde + NADPH + H+ (R01775, EC 1.1.1.3). Catalysed by homoserine dehydrogenase: GJV85_11750.

[Compounds on the reference map, across all species]
Acetyl-CoA; 2-Oxoglutarate; L-Lysine; L-Aspartate; L-Homoserine; 2-Oxoadipate; L-Aspartate 4-semialdehyde; N6-(L-1,3-Dicarboxypropyl)-L-lysine; LL-2,6-Diaminoheptanedioate; meso-2,6-Diaminoheptanedioate; L-2-Aminoadipate; (R)-2-Hydroxybutane-1,2,4-tricarboxylate; 4-Phospho-L-aspartate; L-2-Amino-6-oxoheptanedioate; 2,3,4,5-Tetrahydrodipicolinate; (Z)-But-1-ene-1,2,4-tricarboxylate; L-2-Aminoadipate 6-semialdehyde; N6-Acetyl-LL-2,6-diaminoheptanedioate; N-Succinyl-LL-2,6-diaminoheptanedioate; N-Succinyl-2-L-amino-6-oxoheptanedioate; UDP-N-acetylmuramoyl-L-alanyl-gamma-D-glutamyl-meso-2,6-diaminopimelate; UDP-N-acetylmuramoyl-L-alanyl-D-glutamyl-6-carboxy-L-lysyl-D-alanyl-D-alanine; alpha-Aminoadipoyl-S-acyl enzyme; N-Acetyl-L-2-amino-6-oxopimelate; L-2-Aminoadipate adenylate; Homoisocitrate; L-Pyrrolysine; LysW-gamma-L-alpha-aminoadipate; LysW-gamma-L-alpha-aminoadipyl 6-phosphate; LysW-gamma-L-alpha-aminoadipate 6-semialdehyde; LysW-gamma-L-lysine; (2S,4S)-4-Hydroxy-2,3,4,5-tetrahydrodipicolinate; (2R,3R)-3-Methylornithine; (2R,3R)-3-Methylornithinyl-N6-lysine; (2R,3R)-3-Methylglutamyl-5-semialdehyde-N6-lysine

[Modules complete in this genome]
- Lysine biosynthesis, succinyl-DAP pathway, aspartate => lysine (M00016)

[Related pathways]
- Glycolysis / Gluconeogenesis; Citrate cycle (TCA cycle); Alanine, aspartate and glutamate metabolism; Glycine, serine and threonine metabolism; Peptidoglycan biosynthesis; Pyruvate metabolism
